# Ubiquitin mediated proteolysis - Macaca thibetana thibetana (Pere David's macaque)
KEGG pathway mthb04120
Organism: Macaca thibetana thibetana (Pere David's macaque) (Eukaryotes > Animals > Mammals > Primates)
Derived from the reference map by orthology, which does not show that the pathway is active here.
Class: Genetic Information Processing > Folding, sorting and degradation

Protein ubiquitination plays an important role in eukaryotic cellular processes. It mainly functions as a signal for 26S proteasome dependent protein degradation. The addition of ubiquitin to proteins being degraded is performed by a reaction cascade consisting of three enzymes, named E1 (ubiquitin activating enzyme), E2 (ubiquitin conjugating enzyme), and E3 (ubiquitin ligase). Each E3 has specificity to its substrate, or proteins to be targeted by ubiquitination. Many E3s are discovered in eukaryotes and they are classified into four types: HECT type, U-box type, single RING-finger type, and multi-subunit RING-finger type. Multi-subunit RING-finger E3s are exemplified by cullin-Rbx E3s and APC/C. They consist of a RING-finger-containing subunit (RBX1 or RBX2) that functions to bind E2s, a scaffold-like cullin molecule, adaptor proteins, and a target recognizing subunit that binds substrates.

## Genes
* UBOX5 (126929402): U-box domain-containing protein 5 [K10600; EC 2.3.2.27]
* PPIL2 (126929627): peptidyl-prolyl cis-trans isomerase-like 2 [K10598; EC 5.2.1.8]
* UBE2L3 (126929746): ubiquitin-conjugating enzyme E2 L3 [K04552; EC 2.3.2.23]
* BIRC7 (126929820): baculoviral IAP repeat-containing protein 7 isoform X1 [K16061]
* 126930254: ubiquitin-conjugating enzyme E2 C [K06688; EC 2.3.2.23]
* UBE2N (126930309): ubiquitin-conjugating enzyme E2 N [K10580; EC 2.3.2.23]
* ANAPC5 (126930611): anaphase-promoting complex subunit 5 isoform X1 [K03352]
* FBXW8 (126930626): F-box and WD-40 domain protein 8 [K10264]
* UBC (126930634): ubiquitin B/C [K08770]
* UBE3B (126931429): ubiquitin-protein ligase E3 B [K10588; EC 2.3.2.26]
* ANAPC7 (126931453): anaphase-promoting complex subunit 7 isoform X1 [K03354]
* PIAS3 (126931651): E3 SUMO-protein ligase PIAS3 [K16064; EC 2.3.2.-]
* MDM2 (126931704): E3 ubiquitin-protein ligase Mdm2 isoform X1 [K06643; EC 2.3.2.27]
* UBE2E3 (126932084): ubiquitin-conjugating enzyme E2 E [K20217; EC 2.3.2.23]
* TRIP12 (126932351): E3 ubiquitin-protein ligase TRIP12 [K10590; EC 2.3.2.26]
* UBE2F (126932621): ubiquitin-conjugating enzyme E2 F [K10687; EC 2.3.2.34]
* CUL3 (126932886): cullin 3 [K03869]
* 126932969: anaphase-promoting complex subunit 15-like [K25228]
* ANAPC1 (126933377): anaphase-promoting complex subunit 1 isoform X1 [K03348]
* BIRC6 (126933887): baculoviral IAP repeat-containing protein 6 isoform X1 [K10586; EC 2.3.2.23]
* FANCL (126933954): E3 ubiquitin-protein ligase FANCL [K10606; EC 2.3.2.27]
* UBE2Q1 (126934141): ubiquitin-conjugating enzyme E2 Q [K10582; EC 2.3.2.23]
* RPS27A (126934156): ubiquitin-small subunit ribosomal protein S27Ae [K02977]
* 126934987: elongin-B [K03873]
* ANAPC15 (126935270): anaphase-promoting complex subunit 15 isoform X1 [K25228]
* DDB1 (126935450): DNA damage-binding protein 1 [K10610]
* PRPF19 (126935481): pre-mRNA-processing factor 19 [K10599; EC 2.3.2.27]
* UBE2U (126935556): ubiquitin-conjugating enzyme E2 U [K10584; EC 2.3.2.23]
* SYVN1 (126935570): E3 ubiquitin-protein ligase synoviolin [K10601; EC 2.3.2.27]
* BIRC2 (126936001): baculoviral IAP repeat-containing protein 2 [K16060]
* BIRC3 (126936002): baculoviral IAP repeat-containing protein 3 [K16060]
* UBE4A (126936041): ubiquitin conjugation factor E4 A [K10596; EC 2.3.2.27]
* UBE2L6 (126936185): ubiquitin/ISG15-conjugating enzyme E2 L6 [K04553; EC 2.3.2.23]
* CUL5 (126936201): cullin 5 [K10612]
* DDB2 (126936385): DNA damage-binding protein 2 [K10140]
* CBL (126936575): E3 ubiquitin-protein ligase CBL isoform X1 [K04707; EC 2.3.2.27]
* TRAF6 (126936615): TNF receptor-associated factor 6 [K03175; EC 2.3.2.27]
* TRIM32 (126936825): tripartite motif-containing protein 32 [K10607; EC 2.3.2.27]
* ANAPC2 (126936902): anaphase-promoting complex subunit 2 isoform X1 [K03349]
* UBE2R2 (126937416): ubiquitin-conjugating enzyme E2 R [K02207; EC 2.3.2.23]
* CDC26 (126937543): anaphase-promoting complex subunit CDC26 isoform X1 [K03359]
* KLHL9 (126937591): kelch-like protein 9/13 [K10447]
* SMURF2 (126938337): E3 ubiquitin-protein ligase SMURF2 isoform X1 [K04678; EC 2.3.2.26]
* BRCA1 (126938407): breast cancer type 1 susceptibility protein isoform X1 [K10605; EC 2.3.2.27]
* UBB (126938823): ubiquitin B/C [K08770]
* 126939141: anaphase-promoting complex subunit 11 [K03358]
* UBE2O (126939159): ubiquitin-conjugating enzyme E2 O [K10581; EC 2.3.2.24]
* SOCS3 (126939248): suppressor of cytokine signaling 3 [K04696]
* TRIM37 (126939371): tripartite motif-containing protein 37 [K10608; EC 2.3.2.27]
* UBE2G1 (126939774): ubiquitin-conjugating enzyme E2 G1 [K10575; EC 2.3.2.23]
* UBE2Z (126939880): ubiquitin-conjugating enzyme E2 Z [K10585; EC 2.3.2.23]
* CDC27 (126939927): cell division cycle protein 27 homolog isoform X1 [K03350]
* 126940273: ubiquitin-small subunit ribosomal protein S27Ae [K02977]
* CDC16 (126940828): cell division cycle protein 16 homolog isoform X1 [K03353]
* CUL4A (126940846): cullin 4 [K10609]
* COP1 (126940929): E3 ubiquitin-protein ligase RFWD2 [K10143; EC 2.3.2.27]
* 126941022: S-phase kinase-associated protein 1-like [K03094]
* PIAS2 (126941408): E3 SUMO-protein ligase PIAS2 [K16063; EC 2.3.2.-]
* NEDD4L (126941436): E3 ubiquitin-protein ligase NEDD4-like isoform X1 [K13305; EC 2.3.2.26]
* 126941658: ubiquitin-small subunit ribosomal protein S27Ae [K02977]
* UBA2 (126941891): ubiquitin-like 1-activating enzyme E1 B [K10685; EC 6.2.1.45]
* UBA52 (126942358): ubiquitin-large subunit ribosomal protein L40e [K02927]
* PIAS4 (126942613): E3 SUMO-protein ligase PIAS4 [K16065; EC 2.3.2.27]
* FZR1 (126942621): cell division cycle 20-like protein 1, cofactor of APC complex [K03364]
* CDC34 (126942999): ubiquitin-conjugating enzyme E2 R [K02207; EC 2.3.2.23]
* 126943071: ubiquitin-large subunit ribosomal protein L40e [K02927]
* CBLC (126943461): E3 ubiquitin-protein ligase CBL-C [K22518; EC 2.3.2.27]
* SAE1 (126943489): ubiquitin-like 1-activating enzyme E1 A [K10684; EC 6.2.1.45]
* 126944010: ubiquitin-conjugating enzyme E2 N [K10580; EC 2.3.2.23]
* WWP2 (126944053): NEDD4-like E3 ubiquitin-protein ligase WWP2 [K05630; EC 2.3.2.26]
* 126944088: ubiquitin-conjugating enzyme E2 N [K10580; EC 2.3.2.23]
* MGRN1 (126944631): E3 ubiquitin-protein ligase MGRN1 [K10604; EC 2.3.2.27]
* SOCS1 (126944742): suppressor of cytokine signaling 1 [K04694]
* STUB1 (126944857): E3 ubiquitin-protein ligase CHIP isoform X1 [K09561; EC 2.3.2.27]
* UBE2I (126944892): ubiquitin-conjugating enzyme E2 I [K10577]
* SIAH1 (126944927): E3 ubiquitin-protein ligase SIAH1 [K04506; EC 2.3.2.27]
* UBA1 (126945541): ubiquitin-activating enzyme E1 [K03178; EC 6.2.1.45]
* CUL4B (126946091): cullin 4 [K10609]
* UBE2A (126946134): ubiquitin-conjugating enzyme E2 A [K10573; EC 2.3.2.23]
* HUWE1 (126946473): E3 ubiquitin-protein ligase HUWE1 [K10592; EC 2.3.2.26]
* MID1 (126946663): midline 1 [K08285; EC 2.3.2.27]
* XIAP (126946702): E3 ubiquitin-protein ligase XIAP [K04725; EC 2.3.2.27]
* KLHL13 (126946826): kelch-like protein 9/13 [K10447]
* 126946833: E3 ubiquitin-protein ligase SIAH1 [K04506; EC 2.3.2.27]
* 126946877: ubiquitin-conjugating enzyme E2 N [K10580; EC 2.3.2.23]
* RNF7 (126947463): RING-box protein 2 [K10611]
* VHL (126947727): von Hippel-Lindau disease tumor supressor [K03871]
* CBLB (126947841): E3 ubiquitin-protein ligase CBL-B isoform X1 [K22517; EC 2.3.2.27]
* UBE2E2 (126948098): ubiquitin-conjugating enzyme E2 E [K20217; EC 2.3.2.23]
* UBE2E1 (126948100): ubiquitin-conjugating enzyme E2 E [K20217; EC 2.3.2.23]
* ANAPC13 (126948163): anaphase-promoting complex subunit 13 [K12456]
* 126948599: ubiquitin-conjugating enzyme E2 C [K06688; EC 2.3.2.23]
* UBA7 (126948638): ubiquitin-activating enzyme E1-like [K10698; EC 6.2.1.45]
* UBA3 (126948868): NEDD8-activating enzyme E1 [K10686; EC 6.2.1.64]
* 126948905: ubiquitin-large subunit ribosomal protein L40e [K02927]
* UBE2H (126949764): ubiquitin-conjugating enzyme E2 H [K10576; EC 2.3.2.23]
* UBE2D4 (126950183): ubiquitin-conjugating enzyme E2 D [K06689; EC 2.3.2.23]
* SMURF1 (126950454): E3 ubiquitin-protein ligase SMURF1 isoform X1 [K04678; EC 2.3.2.26]
* AIRE (126950624): autoimmune regulator [K10603]
* UBE2G2 (126950659): ubiquitin-conjugating enzyme E2 G2 [K04555; EC 2.3.2.23]
* CUL1 (126951000): cullin 1 [K03347]
* 126951398: ubiquitin-large subunit ribosomal protein L40e [K02927]
* 126951410: elongin-C [K03872]
* UBE3C (126951527): ubiquitin-protein ligase E3 C [K10589; EC 2.3.2.26]
* UBE2J2 (126952091): ubiquitin-conjugating enzyme E2 J2 [K04554; EC 2.3.2.23]
* CUL7 (126952381): cullin-7 isoform X1 [K10613]
* UBE4B (126952871): ubiquitin conjugation factor E4 B [K10597; EC 2.3.2.27]
* VHLL (126952946): von Hippel-Lindau disease tumor supressor [K03871]
* 126953017: ubiquitin-conjugating enzyme E2 C [K06688; EC 2.3.2.23]
* NHLRC1 (126953255): E3 ubiquitin-protein ligase NHLRC1 [K10602; EC 2.3.2.27]
* FBXO2 (126953414): F-box protein 2 [K10099]
* PRKN (126953705): E3 ubiquitin-protein ligase parkin isoform X1 [K04556; EC 2.3.2.31]
* UBE2J1 (126953835): ubiquitin-conjugating enzyme E2 J1 [K10578; EC 2.3.2.23]
* UBE2K (126954662): ubiquitin-conjugating enzyme (huntingtin interacting protein 2) [K04649; EC 2.3.2.23]
* HERC3 (126954678): E3 ubiquitin-protein ligase HERC3 [K10614; EC 2.3.2.26]
* 126954710: ubiquitin-large subunit ribosomal protein L40e [K02927]
* ANAPC4 (126954796): anaphase-promoting complex subunit 4 isoform X1 [K03351]
* RCHY1 (126954906): RING finger and CHY zinc finger domain-containing protein 1 [K10144; EC 2.3.2.27]
* FBXW7 (126954966): F-box/WD repeat-containing protein 7 isoform X1 [K10260]
* 126955009: ubiquitin-conjugating enzyme E2 C [K06688; EC 2.3.2.23]
* ANAPC10 (126955327): anaphase-promoting complex subunit 10 isoform X1 [K03357]
* UBE2D3 (126955401): ubiquitin-conjugating enzyme E2 D [K06689; EC 2.3.2.23]
* UBA6 (126955632): ubiquitin-activating enzyme E1-like protein 2 [K10699; EC 6.2.1.45]
* 126955650: ubiquitin-conjugating enzyme E2 N [K10580; EC 2.3.2.23]
* 126955665: ubiquitin-conjugating enzyme E2 D [K06689; EC 2.3.2.23]
* SKP1 (126956019): S-phase kinase-associated protein 1 [K03094]
* UBE2B (126956022): ubiquitin-conjugating enzyme E2 B [K10574; EC 2.3.2.23]
* UBE2QL1 (126956059): ubiquitin-conjugating enzyme E2 Q [K10582; EC 2.3.2.23]
* FBXW11 (126956334): F-box/WD repeat-containing protein 11 isoform X1 [K03362]
* FBXO4 (126956480): F-box protein 4 [K10291]
* 126956755: ubiquitin-conjugating enzyme E2 L3 [K04552; EC 2.3.2.23]
* 126956873: ubiquitin-conjugating enzyme E2 N [K10580; EC 2.3.2.23]
* ERCC8 (126956991): DNA excision repair protein ERCC-8 [K10570]
* SKP2 (126957088): F-box and leucine-rich repeat protein 1 (S-phase kinase-associated protein 2) [K03875]
* MAP3K1 (126957142): mitogen-activated protein kinase kinase kinase 1 [K04416; EC 2.7.11.25]
* UBE2D2 (126957338): ubiquitin-conjugating enzyme E2 D [K06689; EC 2.3.2.23]
* CDC23 (126957549): cell division cycle protein 23 homolog [K03355]
* 126957906: ubiquitin-conjugating enzyme E2 C [K06688; EC 2.3.2.23]
* HERC1 (126957943): E3 ubiquitin-protein ligase HERC1 [K10594; EC 2.3.2.26]
* 126958086: E3 ubiquitin-protein ligase HERC2 [K10595; EC 2.3.2.26]
* PIAS1 (126958141): E3 SUMO-protein ligase PIAS1 [K04706; EC 2.3.2.-]
* 126958862: ubiquitin-conjugating enzyme E2 F [K10687; EC 2.3.2.34]
* DET1 (126958910): de-etiolated-1 [K10571]
* PML (126958947): E3 SUMO-protein ligase PML [K10054; EC 2.3.2.-]
* UBE3A (126959062): ubiquitin-protein ligase E3 A [K10587; EC 2.3.2.26]
* 126959585: ubiquitin-conjugating enzyme E2 L3 [K04552; EC 2.3.2.23]
* CDC20 (126959676): cell division cycle protein 20 homolog [K03363]
* NEDD4 (126959964): E3 ubiquitin-protein ligase NEDD4 isoform X1 [K10591; EC 2.3.2.26]
* UBE2Q2 (126960009): ubiquitin-conjugating enzyme E2 Q [K10582; EC 2.3.2.23]
* UBR5 (126960872): E3 ubiquitin-protein ligase EDD1 [K10593; EC 2.3.2.26]
* WWP1 (126961167): NEDD4-like E3 ubiquitin-protein ligase WWP1 isoform X1 [K05633; EC 2.3.2.26]
* RHOBTB2 (126961263): Rho-related BTB domain-containing protein 1/2 [K07868]
* UBE2W (126961703): ubiquitin-conjugating enzyme E2 W [K10688; EC 2.3.2.23, 2.3.2.25]
* 126961706: ubiquitin-small subunit ribosomal protein S27Ae [K02977]
* ELOC (126961707): elongin-C [K03872]
* RHOBTB1 (126962139): Rho-related BTB domain-containing protein 1/2 [K07868]
* UBE2D1 (126962173): ubiquitin-conjugating enzyme E2 D [K06689; EC 2.3.2.23]
* ANAPC16 (126962541): anaphase-promoting complex subunit 16 [K25229]
* HERC4 (126962949): E3 ubiquitin-protein ligase HERC4 [K10615; EC 2.3.2.26]
* CUL2 (126962982): cullin 2 [K03870]
* BTRC (126963066): F-box/WD repeat-containing protein 1A isoform X1 [K03362]
* UBE2C (126963867): ubiquitin-conjugating enzyme E2 C [K06688; EC 2.3.2.23]
* 126963960: elongin-C [K03872]
* ITCH (126964180): E3 ubiquitin-protein ligase Itchy homolog isoform X1 [K05632; EC 2.3.2.26]

## Related pathways
* Proteasome
